FADD: predicted functional interactions
Reactome functional interaction network. Organism: Homo sapiens.

FADD has a predicted functional interaction (classifier score) with ATG5 (0.91), HIPK3 (0.93), LRRK2 (0.93), MAPK8 (0.88), PEA15 (0.88), PIDD1 (0.93), PLK1 (0.89).